Amino sugar and nucleotide sugar metabolism - Saccharolobus shibatae
KEGG pathway sshi00520
Organism: Saccharolobus shibatae (Prokaryotes > Archaea > Thermoproteota > Saccharolobus)
Projected from a reference pathway through KEGG orthologs, so not all of it need apply to this organism.
Class: Metabolism > Glycan biosynthesis and metabolism

UDP-GalNAc biosynthesis, Fru-6P => UDP-GalNAc (module M01002, complete in this genome)
1. D-Fructose 6-phosphate => D-Glucosamine 6-phosphate. L-Glutamine + D-Fructose 6-phosphate <=> L-Glutamate + D-Glucosamine 6-phosphate (R00768, EC 2.6.1.16). Catalysed by glutamine---fructose-6-phosphate transaminase (isomerizing): J5U23_02062, J5U23_03059.
2. D-Glucosamine 6-phosphate <=> D-Galactosamine 6-phosphate (R12220, EC 5.1.3.42). Catalysed by D-glucosamine-6-phosphate 4-epimerase: J5U23_01086.
3. D-Galactosamine 6-phosphate <=> alpha-D-Galactosamine 1-phosphate (R12221, EC 5.4.2.13). Catalysed by phosphogalactosamine/phosphoglucosamine mutase: J5U23_00050.
4. alpha-D-Galactosamine 1-phosphate => N-Acetyl-alpha-D-galactosamine 1-phosphate. Acetyl-CoA + alpha-D-Galactosamine 1-phosphate <=> CoA + N-Acetyl-alpha-D-galactosamine 1-phosphate (R12242, EC 2.3.1.276). Catalysed by UDP-N-acetylglucosamine diphosphorylase / glucose-1-phosphate thymidylyltransferase / UDP-N-acetylgalactosamine diphosphorylase / glucosamine-1-phosphate N-acetyltransferase / galactosamine-1-phosphate N-acetyltransferase: J5U23_02667.
5. N-Acetyl-alpha-D-galactosamine 1-phosphate <=> UDP-N-acetyl-D-galactosamine. UTP + N-Acetyl-alpha-D-galactosamine 1-phosphate <=> Diphosphate + UDP-N-acetyl-D-galactosamine (R10183, EC 2.7.7.83). Catalysed by UDP-N-acetylglucosamine diphosphorylase / glucose-1-phosphate thymidylyltransferase / UDP-N-acetylgalactosamine diphosphorylase / glucosamine-1-phosphate N-acetyltransferase / galactosamine-1-phosphate N-acetyltransferase: J5U23_02667.

UDP-GlcNAc biosynthesis, prokaryotes, Fru-6P => UDP-GlcNAc (module M00909, complete in this genome)
1. D-Fructose 6-phosphate => D-Glucosamine 6-phosphate. Reaction R00768 (J5U23_02062, J5U23_03059), as in step 1 of module M01002.
2. D-Glucosamine 6-phosphate <=> alpha-D-Glucosamine 1-phosphate. alpha-D-Glucosamine 1-phosphate <=> D-Glucosamine 6-phosphate (R02060, EC 5.4.2.10). Catalysed by phosphogalactosamine/phosphoglucosamine mutase: J5U23_00050.
3. alpha-D-Glucosamine 1-phosphate => N-Acetyl-alpha-D-glucosamine 1-phosphate. Acetyl-CoA + alpha-D-Glucosamine 1-phosphate <=> CoA + N-Acetyl-alpha-D-glucosamine 1-phosphate (R05332, EC 2.3.1.157). Catalysed by UDP-N-acetylglucosamine diphosphorylase / glucose-1-phosphate thymidylyltransferase / UDP-N-acetylgalactosamine diphosphorylase / glucosamine-1-phosphate N-acetyltransferase / galactosamine-1-phosphate N-acetyltransferase: J5U23_02667.
4. N-Acetyl-alpha-D-glucosamine 1-phosphate => UDP-N-acetyl-alpha-D-glucosamine. UTP + N-Acetyl-alpha-D-glucosamine 1-phosphate <=> Diphosphate + UDP-N-acetyl-alpha-D-glucosamine (R00416, EC 2.7.7.23). Catalysed by UDP-N-acetylglucosamine diphosphorylase / glucose-1-phosphate thymidylyltransferase / UDP-N-acetylgalactosamine diphosphorylase / glucosamine-1-phosphate N-acetyltransferase / galactosamine-1-phosphate N-acetyltransferase: J5U23_02667.

GDP-Man biosynthesis, Fru-6P => GDP-Man (module M01000, complete in this genome)
1. D-Fructose 6-phosphate <=> D-Mannose 6-phosphate. D-Mannose 6-phosphate <=> D-Fructose 6-phosphate (R00772, EC 5.3.1.8). Catalysed by glucose/mannose-6-phosphate isomerase: J5U23_01086.
2. D-Mannose 6-phosphate <=> D-Mannose 1-phosphate (R01818, EC 5.4.2.8). Catalysed by phosphomannomutase / phosphoglucomutase: J5U23_00050.
3. D-Mannose 1-phosphate <=> GDP-mannose. GTP + D-Mannose 1-phosphate <=> Diphosphate + GDP-mannose (R00885, EC 2.7.7.13). Catalysed by mannose-1-phosphate guanylyltransferase: J5U23_03120.

UDP-Glc biosynthesis, Glc => UDP-Glc (module M00549, partly present)
1. alpha-D-Glucose => alpha-D-Glucose 6-phosphate. Reaction R01786 or R02189. No gene is listed for this step.
2. alpha-D-Glucose 6-phosphate <=> D-Glucose 1-phosphate. D-Glucose 1-phosphate <=> alpha-D-Glucose 6-phosphate (R00959, EC 5.4.2.2). Catalysed by phosphomannomutase / phosphoglucomutase: J5U23_00050.
3. D-Glucose 1-phosphate <=> UDP-glucose. UTP + D-Glucose 1-phosphate <=> Diphosphate + UDP-glucose (R00289, EC 2.7.7.9). Catalysed by UTP--glucose-1-phosphate uridylyltransferase: J5U23_01447, J5U23_01517.

UDP-Xyl/L-Ara biosynthesis, UDP-Glc => UDP-Xyl => UDP-L-Ala (module M00997, partly present)
1. UDP-glucose => UDP-glucuronate. UDP-glucose + H2O + 2 NAD+ <=> UDP-glucuronate + 2 NADH + 2 H+ (R00286, EC 1.1.1.22). Catalysed by UDPglucose 6-dehydrogenase: J5U23_01446, J5U23_01518.
2. UDP-glucuronate => UDP-D-xylose. UDP-glucuronate <=> UDP-D-xylose + CO2 (R01384, EC 4.1.1.35). Catalysed by UDP-glucuronate decarboxylase: J5U23_01445, J5U23_01519.
3. UDP-D-xylose <=> UDP-L-arabinose. Reaction R01473. No gene is listed for this step.

Further reactions
  UDP-glucose <=> UDP-alpha-D-galactose (R00291, EC 5.1.3.2). Catalysed by UDP-glucose 4-epimerase: J5U23_00099.
  N-Acetyl-D-glucosamine 6-phosphate => D-Glucosamine 6-phosphate. N-Acetyl-D-glucosamine 6-phosphate + H2O <=> D-Glucosamine 6-phosphate + Acetate (R02059, EC 3.5.1.25). Catalysed by N-acetylglucosamine-6-phosphate deacetylase: J5U23_00823.
  alpha-D-Glucose 6-phosphate <=> beta-D-Fructose 6-phosphate (R02740, EC 5.3.1.9). Catalysed by glucose/mannose-6-phosphate isomerase: J5U23_01086.
  alpha-D-Glucose 6-phosphate <=> D-Fructose 6-phosphate (R13199, EC 5.3.1.9). Catalysed by glucose/mannose-6-phosphate isomerase: J5U23_01086.
  D-Glucose 1-phosphate => dTDP-glucose. dTTP + D-Glucose 1-phosphate <=> Diphosphate + dTDP-glucose (R02328, EC 2.7.7.24). Catalysed by glucose-1-phosphate thymidylyltransferase: J5U23_01355, J5U23_01557, J5U23_03060; UDP-N-acetylglucosamine diphosphorylase / glucose-1-phosphate thymidylyltransferase / UDP-N-acetylgalactosamine diphosphorylase / glucosamine-1-phosphate N-acetyltransferase / galactosamine-1-phosphate N-acetyltransferase: J5U23_02667.
  UDP-glucose => UDP-6-sulfoquinovose. UDP-glucose + Sulfite <=> UDP-6-sulfoquinovose + H2O (R05775, EC 3.13.1.1). Catalysed by UDP-sulfoquinovose synthase: J5U23_00909.

Modules complete in this genome
  UDP-GlcNAc biosynthesis, prokaryotes, Fru-6P => UDP-GlcNAc (M00909)
  UDP-GalNAc biosynthesis, Fru-6P => UDP-GalNAc (M01002)
  GDP-Man biosynthesis, Fru-6P => GDP-Man (M01000)
